MapMan bin: Chromatin organisation > DNA methylation > RNA-independent DNA methylation
Species: Cenchrus purpureus
Database: MapMan bin assignment (PLAZA 5.0)
Identifier: 12.5.2
Parent bin: Chromatin organisation > DNA methylation
Child terms with annotated genes: Chromatin organisation > DNA methylation > RNA-independent DNA methylation > chromatin remodeling factor (DDM1) (2); Chromatin organisation > DNA methylation > RNA-independent DNA methylation > DNA methyltransferase (MET) (5); Chromatin organisation > DNA methylation > RNA-independent DNA methylation > regulatory cofactor (ORTH/VIM) (5); Chromatin organisation > DNA methylation > RNA-independent DNA methylation > DNA chromomethylase (CMT) (4); Chromatin organisation > DNA methylation > RNA-independent DNA methylation > ASI1-AIPP1-EDM2 chromatin silencing regulator complex (11); Chromatin organisation > DNA methylation > RNA-independent DNA methylation > BRAT1-BRP1 anti-silencing regulator complex (5)

Chromatin organisation > DNA methylation > RNA-independent DNA methylation > chromatin remodeling factor (DDM1) (2):
- GWHGAORA019458
- GWHGAORA046604

Chromatin organisation > DNA methylation > RNA-independent DNA methylation > DNA methyltransferase (MET) (5):
GWHGAORA046888 GWHGAORA050548 GWHGAORA009581 GWHGAORA020045 GWHGAORA009508

Chromatin organisation > DNA methylation > RNA-independent DNA methylation > regulatory cofactor (ORTH/VIM) (5):
GWHGAORA004140 GWHGAORA004167 GWHGAORA005053 GWHGAORA039107 GWHGAORA039923

Chromatin organisation > DNA methylation > RNA-independent DNA methylation > DNA chromomethylase (CMT) (4):
GWHGAORA004885, GWHGAORA026845, GWHGAORA028554, GWHGAORA055195

Chromatin organisation > DNA methylation > RNA-independent DNA methylation > ASI1-AIPP1-EDM2 chromatin silencing regulator complex (11):
- GWHGAORA002442
- GWHGAORA008605
- GWHGAORA009056
- GWHGAORA011913
- GWHGAORA017162
- GWHGAORA032459
- GWHGAORA036287
- GWHGAORA036856
- GWHGAORA043912
- GWHGAORA047231
- GWHGAORA063731

Chromatin organisation > DNA methylation > RNA-independent DNA methylation > BRAT1-BRP1 anti-silencing regulator complex (5):
GWHGAORA007576, GWHGAORA044263, GWHGAORA048244, GWHGAORA007564, GWHGAORA032126
